Nitrogen metabolism - Burkholderia arboris
KEGG pathway bari00910
Organism: Burkholderia arboris (Prokaryotes > Bacteria > Betaproteobacteria > Burkholderia)
The steps and any description are KEGG's general ones. This genome's genes are matched to them by orthology.
Class: Metabolism > Energy metabolism

Dissimilatory nitrate reduction, nitrate => ammonia (module M00530, complete in this genome)
(1) Nitrate => Nitrite. Nitrite + Acceptor + H2O <=> Nitrate + Reduced acceptor (R00798, EC 1.7.99.-). Catalysed by nitrate reductase / nitrite oxidoreductase, alpha subunit: NLX30_38670; nitrate reductase / nitrite oxidoreductase, beta subunit: narH (NLX30_38665); nitrate reductase gamma subunit: narI (NLX30_38655). Alternatively: Nitrate + Hydroquinone <=> Nitrite + Quinone + H2O (R09497, EC 1.7.5.1). Catalysed by nitrate reductase / nitrite oxidoreductase, alpha subunit: NLX30_38670; nitrate reductase / nitrite oxidoreductase, beta subunit: narH; nitrate reductase gamma subunit: narI.
(2) Nitrite => Ammonia. Ammonia + 3 NAD+ + 2 H2O <=> Nitrite + 3 NADH + 3 H+ (R00787, EC 1.7.1.15). Catalysed by nitrite reductase (NADH) large subunit: nirB (NLX30_29710); nitrite reductase (NADH) small subunit: nirD (NLX30_29715).

Further reactions
Ammonia => L-Glutamine. ATP + L-Glutamate + Ammonia <=> ADP + Orthophosphate + L-Glutamine (R00253, EC 6.3.1.2). Catalysed by glutamine synthetase: glnA (NLX30_12550), NLX30_12640, NLX30_17200, NLX30_26820.
L-Glutamate <=> Ammonia. L-Glutamate + NAD+ + H2O <=> 2-Oxoglutarate + Ammonia + NADH + H+ (R00243, EC 1.4.1.2, 1.4.1.3). Catalysed by glutamate dehydrogenase (NAD(P)+): NLX30_03200; glutamate dehydrogenase: NLX30_28290.
L-Glutamate <=> Ammonia. L-Glutamate + NADP+ + H2O <=> 2-Oxoglutarate + Ammonia + NADPH + H+ (R00248, EC 1.4.1.13, 1.4.1.3). Catalysed by glutamate dehydrogenase (NAD(P)+): NLX30_03200; glutamate synthase (NADPH) large chain: NLX30_01850; glutamate synthase (NADPH) small chain: NLX30_01855.
L-Glutamine => L-Glutamate. 2 L-Glutamate + NADP+ <=> L-Glutamine + 2-Oxoglutarate + NADPH + H+ (R00114, EC 1.4.1.13). Catalysed by glutamate synthase (NADPH) large chain: NLX30_01850; glutamate synthase (NADPH) small chain: NLX30_01855.
CO2 => HCO3-. HCO3- + H+ <=> CO2 + H2O (R10092, EC 4.2.1.1). Catalysed by carbonic anhydrase: NLX30_13240, can (NLX30_16850), NLX30_21025, NLX30_28885; carbonic anhydrase: NLX30_12315.
HCO3- + Cyanate => Carbamate. Cyanate + H+ + HCO3- <=> CO2 + Carbamate (R03546, EC 4.2.1.104). Catalysed by cyanate lyase: cynS (NLX30_21020).
Hydroxylamine => Ammonia. Ammonia + NAD+ + H2O <=> Hydroxylamine + NADH + H+ (R00143, EC 1.7.99.1). Catalysed by hydroxylamine reductase: hcp (NLX30_28215).
2-Nitropropane => Nitrite. Ethylnitronate + Oxygen + Reduced FMN <=> Acetaldehyde + Nitrite + FMN + H2O (R00025, EC 1.13.12.16). Catalysed by nitronate monooxygenase: NLX30_01130, NLX30_09880, NLX30_10325, NLX30_17070, NLX30_26660, NLX30_26785.
Nitrile => Ammonia. Nitrile + 2 H2O <=> Carboxylate + Ammonia (R00540, EC 3.5.5.1). Catalysed by nitrilase: NLX30_03385.

Other genes on the map
NLX30_29705: MFS transporter [K02575]
NLX30_38645: NarK/NasA family nitrate transporter [K02575]

Modules complete in this genome
Dissimilatory nitrate reduction, nitrate => ammonia (M00530)
